# Acarbose and validamycin biosynthesis - Ensifer aridi
KEGG pathway eaw00525
Organism: Ensifer aridi (Prokaryotes > Bacteria > Alphaproteobacteria > Ensifer)
The steps and any description are KEGG's general ones. This genome's genes are matched to them by orthology.
Only part of this genome's gene assignments is listed here.
Class: Metabolism > Biosynthesis of other secondary metabolites

## Reactions
- D-Glucose 1-phosphate => dTDP-glucose. dTTP + D-Glucose 1-phosphate <=> Diphosphate + dTDP-glucose (R02328, EC 2.7.7.24). Catalysed by glucose-1-phosphate thymidylyltransferase: rfbA (ACEP9W_19190).
- dTDP-glucose => dTDP-4-oxo-6-deoxy-D-glucose. dTDP-glucose <=> dTDP-4-oxo-6-deoxy-D-glucose + H2O (R06513, EC 4.2.1.46). Catalysed by dTDP-glucose 4,6-dehydratase: rfbB (ACEP9W_19180).
